Biotin biosynthesis in Bremerella volcania Pan97

Genome GCF_007748115.1 (Planctomycetota); 7 of 8 orthologous groups present.

- UbiE, Ubiquinone/menaquinone biosynthesis C-methylase UbiE/MenG (COG2226): Pan97_RS00095 (WP_144978018.1, 253 aa), Pan97_RS04925 (WP_144971022.1, 258 aa), Pan97_RS06760 (WP_144971357.1, 236 aa), Pan97_RS07840 (WP_144971554.1, 230 aa), Pan97_RS08905 (WP_144971741.1, 234 aa), Pan97_RS10940 (WP_144972446.1, 315 aa), Pan97_RS15365 (WP_165698781.1, 228 aa), Pan97_RS20265 (WP_144975785.1, 235 aa), Pan97_RS22100 (WP_144976408.1, 386 aa), Pan97_RS22970 (WP_144976705.1, 244 aa), Pan97_RS23545 (WP_144976878.1, 238 aa), Pan97_RS24165 (WP_165698951.1, 264 aa), Pan97_RS24955 (WP_144977595.1, 227 aa)
- CypX, Cytochrome P450 (COG2124; EC 1.14.14.46): Pan97_RS22125 (WP_144976415.1, 456 aa)
- BioF, 7-keto-8-aminopelargonate synthetase (COG0156; EC 2.3.1.47): Pan97_RS09590 (WP_196782338.1, 1117 aa), Pan97_RS14770 (WP_144973795.1, 395 aa), Pan97_RS23015 (WP_144976723.1, 387 aa), Pan97_RS24695 (WP_144977488.1, 2567 aa)
- BioA, Adenosylmethionine-8-amino-7-oxononanoate aminotransferase (COG0161; EC 2.6.1.62): Pan97_RS05080 (WP_144971051.1, 451 aa)
- BioD, Dethiobiotin synthetase (COG0132; EC 6.3.3.3): Pan97_RS00785 (WP_144969827.1, 237 aa)
- BioB, Biotin synthase (COG0502; EC 2.8.1.6): Pan97_RS09975 (WP_206668924.1, 338 aa)
- BirA2, Biotin-protein ligase (COG0340; EC 6.3.4.15): Pan97_RS16270 (WP_165698801.1, 262 aa)
Not found in this genome: BioW (COG1424)
